UDP-alpha-D-xylose biosynthesis in Onychostoma macrolepis

Class: Nucleotide-sugar biosynthesis. Proteins placed by automatic annotation (unreviewed entries).

Sub-pathway: UDP-alpha-D-xylose from UDP-alpha-D-glucuronate
Step 1 of 1: UDP-glucuronate decarboxylase (EC 4.1.1.35). Genes: G5714_010465 (A0A7J6CUN0)
  UDP-alpha-D-glucuronate + H(+) = UDP-alpha-D-xylose + CO2 [RHEA:23916]
